Organism: Sediminibacillus halophilus. Proteins placed by automatic annotation (unreviewed entries).

Sub-pathway: isopentenyl diphosphate from 1-deoxy-D-xylulose 5-phosphate
Step 1 of 6: 1-deoxy-D-xylulose-5-phosphate reductoisomerase (EC 1.1.1.267). Genes: dxr (SAMN05216244_0574, A0A1G9MGX3)
  2-C-methyl-D-erythritol 4-phosphate + NADP(+) = 1-deoxy-D-xylulose 5-phosphate + NADPH + H(+) [RHEA:13717]
Step 2 of 6: 2-C-methyl-D-erythritol 4-phosphate cytidylyltransferase (EC 2.7.7.60). Genes: ispD (SAMN05216244_0077, A0A1G9YV09)
  2-C-methyl-D-erythritol 4-phosphate + CTP + H(+) = 4-CDP-2-C-methyl-D-erythritol + diphosphate [RHEA:13429]
Step 3 of 6: 4-(cytidine 5'-diphospho)-2-C-methyl-D-erythritol kinase (EC 2.7.1.148). Genes: ispE (SAMN05216244_0045, A0A1G9YSA1)
  4-CDP-2-C-methyl-D-erythritol + ATP = 4-CDP-2-C-methyl-D-erythritol 2-phosphate + ADP + H(+) [RHEA:18437]
Step 4 of 6: 2-C-methyl-D-erythritol 2,4-cyclodiphosphate synthase (EC 4.6.1.12). Genes: ispF (SAMN05216244_0078, A0A1G9YV15)
  4-CDP-2-C-methyl-D-erythritol 2-phosphate = 2-C-methyl-D-erythritol 2,4-cyclic diphosphate + CMP [RHEA:23864]
Step 5 of 6: (E)-4-hydroxy-3-methylbut-2-enyl-diphosphate synthase (flavodoxin) (EC 1.17.7.3). Genes: ispG (SAMN05216244_4171, A0A1G9YHN6)
  (2E)-4-hydroxy-3-methylbut-2-enyl diphosphate + oxidized [flavodoxin] + H2O + 2 H(+) = 2-C-methyl-D-erythritol 2,4-cyclic diphosphate + reduced [flavodoxin] [RHEA:43604]
Step 6 of 6: 4-hydroxy-3-methylbut-2-enyl diphosphate reductase (EC 1.17.7.4). Genes: ispH (SAMN05216244_4177, A0A1G9YJB8)
  isopentenyl diphosphate + 2 oxidized [2Fe-2S]-[ferredoxin] + H2O = (2E)-4-hydroxy-3-methylbut-2-enyl diphosphate + 2 reduced [2Fe-2S]-[ferredoxin] + 2 H(+) [RHEA:24488]
  dimethylallyl diphosphate + 2 oxidized [2Fe-2S]-[ferredoxin] + H2O = (2E)-4-hydroxy-3-methylbut-2-enyl diphosphate + 2 reduced [2Fe-2S]-[ferredoxin] + 2 H(+) [RHEA:24825]

Pathway: isopentenyl diphosphate biosynthesis via DXP pathway (isoprenoid biosynthesis) in Sediminibacillus halophilus.
